Organism: Qipengyuania aquimaris. Proteins placed by automatic annotation (unreviewed entries).

Member: diacylglycerol O-acyltransferase (EC 2.3.1.20). Genes: GRI34_01805 (A0A6I4TIX1)
  an acyl-CoA + a 1,2-diacyl-sn-glycerol = a triacyl-sn-glycerol + CoA [RHEA:10868]

Pathway: triacylglycerol biosynthesis (glycerolipid metabolism) in Qipengyuania aquimaris.
